RNA processing > organelle machinery > RNA modification > C-to-U RNA editing > PPR-type RNA editing factor activities > RNA editing factor (OTP72)
Cardamine hirsuta, MapMan bin assignment (PLAZA 5.0)

Identifier: 16.11.3.3.4.26
Parent bin: RNA processing > organelle machinery > RNA modification > C-to-U RNA editing > PPR-type RNA editing factor activities

Genes assigned to this bin (1):
- CARHR088670
